L-tyrosine biosynthesis in Aspergillus sclerotiicarbonarius CBS 121057

Class: Amino-acid biosynthesis. Proteins placed by automatic annotation (unreviewed entries).

Sub-pathway: (4-hydroxyphenyl)pyruvate from prephenate (NADP(+) route)
Step 1 of 1: prephenate dehydrogenase (NADP(+)) (EC 1.3.1.13). Genes: BO78DRAFT_361429 (A0A319EIY6)
  prephenate + NADP(+) = 3-(4-hydroxyphenyl)pyruvate + CO2 + NADPH [RHEA:21640]
